Organism: Citrus sinensis
Source: SweetorangeCyc enzyme list, placed on PMN pathways by enzyme name (computationally predicted pathway/genome database)

Steps:
1. UDP-α-D-glucose => H2O + UDP-4-dehydro-6-deoxy-α-D-glucose (EC 4.2.1.76)
   enzyme: UDP-glucose 4,6-dehydratase, encoded by ORANGE1.1G005818M.G, ORANGE1.1G035631M.G, ORANGE1.1G005941M.G
2. UDP-4-dehydro-6-deoxy-α-D-glucose <=> UDP-4-dehydro-β-L-rhamnose (EC 5.1.3)
   enzyme: UDP-4-dehydro-6-deoxy-alpha-D-glucose 3,5-epimerase, encoded by ORANGE1.1G005818M.G, ORANGE1.1G035631M.G, ORANGE1.1G005941M.G, ORANGE1.1G022112M.G
3. UDP-4-dehydro-β-L-rhamnose + NADPH + H+ => UDP-β-L-rhamnose + NADP+ (EC 1.1.1)
   enzyme: UDP-4-keto-rhamnose-4-keto-reductase, encoded by ORANGE1.1G005818M.G, ORANGE1.1G035631M.G, ORANGE1.1G005941M.G, ORANGE1.1G022112M.G
4. UDP-α-D-glucose + H2O + 2 NAD+ => UDP-α-D-glucuronate + 2 NADH + 3 H+ (EC 1.1.1.22)
   enzyme: UDP-glucose 6-dehydrogenase, encoded by ORANGE1.1G011654M.G, ORANGE1.1G011641M.G, ORANGE1.1G011650M.G, ORANGE1.1G016933M.G
5. UDP-α-D-glucuronate + H+ => UDP-α-D-xylose + CO2 (EC 4.1.1.35)
   enzyme: UDP-xylose synthase, encoded by ORANGE1.1G016370M.G, ORANGE1.1G013467M.G, ORANGE1.1G019062M.G, ORANGE1.1G019293M.G, ORANGE1.1G013226M.G, ORANGE1.1G014011M.G
6. H+ + UDP-α-D-glucuronate => UDP-D-apiose + CO2 (EC 4.1.1)
7. UDP-α-D-glucuronate => UDP-α-D-galacturonate (EC 5.1.3.6)
   enzyme: UDP-glucuronate 4-epimerase, encoded by ORANGE1.1G013602M.G, ORANGE1.1G043169M.G, ORANGE1.1G015113M.G, ORANGE1.1G011841M.G, ORANGE1.1G042406M.G
8. UDP-α-D-xylose <=> UDP-β-L-arabinopyranose (EC 5.1.3.5)
   enzyme: UDP-xylose 4-epimerase, encoded by ORANGE1.1G015109M.G, ORANGE1.1G016208M.G, ORANGE1.1G026752M.G, ORANGE1.1G019795M.G

Genes (23): ORANGE1.1G005818M.G, ORANGE1.1G035631M.G, ORANGE1.1G005941M.G, ORANGE1.1G022112M.G, ORANGE1.1G011654M.G, ORANGE1.1G011641M.G, ORANGE1.1G011650M.G, ORANGE1.1G016933M.G, ORANGE1.1G016370M.G, ORANGE1.1G013467M.G, ORANGE1.1G019062M.G, ORANGE1.1G019293M.G, ORANGE1.1G013226M.G, ORANGE1.1G014011M.G, ORANGE1.1G013602M.G, ORANGE1.1G043169M.G, ORANGE1.1G015113M.G, ORANGE1.1G011841M.G, ORANGE1.1G042406M.G, ORANGE1.1G015109M.G, ORANGE1.1G016208M.G, ORANGE1.1G026752M.G, ORANGE1.1G019795M.G

The pathway described above is: UDP-sugars interconversion

Identifier: PWY-5114
Pathway class: Metabolite Interconversion; UDP-sugar Biosynthesis
Sub-pathways: UDP-α-D-galacturonate biosynthesis I (from UDP-D-glucuronate); UDP-α-D-xylose biosynthesis; UDP-β-L-arabinose biosynthesis I (from UDP-α-D-xylose); UDP-β-L-rhamnose biosynthesis
Linked pathways: UDP-α-D-galacturonate -> UDP-α-D-galacturonate biosynthesis II (from D-galacturonate); UDP-β-L-arabinopyranose -> UDP-β-L-arabinose biosynthesis II (from β-L-arabinose)
Evidence in the reference record: computational

Summary (from the reference record of this pathway):
This super-pathway shows the interconnectivity of UDP-sugars in plants. For additional details on the various sugars, see the individual subpathways.
